Lus10035504.g targets (part 3 of 3)
Linum usitatissimum, PlantRegMap

Method: promoter scan with the factor's binding motif, no further support

Genes with the motif in their promoter, continued:
Lus10028178.g, Lus10022402.g, Lus10025838.g, Lus10036280.g, Lus10024471.g, Lus10003173.g, Lus10037966.g, Lus10018344.g, Lus10002395.g, Lus10025444.g, Lus10043137.g, Lus10027331.g, Lus10035069.g, Lus10029635.g, Lus10001994.g, Lus10023606.g, Lus10011942.g, Lus10001489.g, Lus10006631.g, Lus10029123.g, Lus10031014.g, Lus10028158.g, Lus10004420.g, Lus10023584.g, Lus10041784.g,
Lus10020824.g, Lus10027323.g, Lus10040339.g, Lus10033059.g, Lus10004259.g, Lus10040773.g, Lus10000319.g, Lus10005933.g, Lus10006712.g, Lus10007681.g, Lus10036960.g, Lus10021637.g, Lus10019256.g, Lus10017343.g, Lus10005593.g, Lus10038333.g, Lus10022498.g, Lus10013651.g, Lus10038653.g, Lus10001927.g, Lus10027507.g, Lus10035971.g, Lus10034103.g, Lus10024808.g, Lus10035718.g,
Lus10004416.g, Lus10021880.g, Lus10003624.g, Lus10020866.g, Lus10011004.g, Lus10026141.g, Lus10022290.g, Lus10014781.g, Lus10009673.g, Lus10025905.g, Lus10001118.g, Lus10017448.g, Lus10005286.g, Lus10016681.g, Lus10040782.g, Lus10010596.g, Lus10030294.g, Lus10010590.g, Lus10011111.g, Lus10024872.g, Lus10020494.g, Lus10023723.g, Lus10012471.g, Lus10010269.g, Lus10036981.g,
Lus10027845.g, Lus10017358.g, Lus10009801.g, Lus10012300.g, Lus10020309.g, Lus10042144.g, Lus10042240.g, Lus10038433.g, Lus10027185.g, Lus10003706.g, Lus10016873.g, Lus10039118.g, Lus10010782.g, Lus10007967.g, Lus10027344.g, Lus10039105.g, Lus10023095.g, Lus10017886.g, Lus10016973.g, Lus10031276.g, Lus10042710.g, Lus10013229.g, Lus10009089.g, Lus10042429.g, Lus10005142.g,
Lus10037074.g, Lus10027443.g, Lus10031730.g, Lus10000786.g, Lus10002274.g, Lus10040516.g, Lus10024328.g, Lus10008776.g, Lus10035869.g, Lus10015922.g, Lus10025379.g, Lus10007994.g, Lus10034261.g, Lus10027249.g, Lus10001516.g, Lus10021789.g, Lus10007601.g, Lus10039416.g, Lus10022516.g, Lus10018880.g, Lus10025636.g, Lus10009107.g, Lus10012989.g, Lus10020350.g, Lus10040816.g,
Lus10039534.g, Lus10022360.g, Lus10029023.g, Lus10021875.g, Lus10029876.g, Lus10030381.g, Lus10023929.g, Lus10004017.g, Lus10014459.g, Lus10031946.g, Lus10035915.g, Lus10011176.g, Lus10031469.g, Lus10022895.g, Lus10030744.g, Lus10037189.g, Lus10039611.g, Lus10028006.g, Lus10028341.g, Lus10012718.g, Lus10023580.g, Lus10026150.g, Lus10037424.g, Lus10004791.g, Lus10006452.g,
Lus10042023.g, Lus10023474.g, Lus10036420.g, Lus10016905.g, Lus10029512.g, Lus10035487.g, Lus10012851.g, Lus10037177.g, Lus10010513.g, Lus10009791.g, Lus10029561.g, Lus10008034.g, Lus10033716.g, Lus10003879.g, Lus10035201.g, Lus10000317.g, Lus10030740.g, Lus10023378.g, Lus10009854.g, Lus10033252.g, Lus10029148.g, Lus10023697.g, Lus10015484.g, Lus10005339.g, Lus10019893.g,
Lus10036741.g, Lus10022716.g, Lus10024450.g, Lus10007592.g, Lus10035672.g, Lus10024137.g, Lus10029131.g, Lus10040373.g, Lus10004378.g, Lus10034157.g, Lus10040492.g, Lus10028292.g, Lus10019093.g, Lus10015756.g, Lus10009123.g, Lus10013048.g, Lus10005651.g, Lus10010407.g, Lus10027693.g, Lus10012125.g, Lus10034101.g, Lus10006145.g, Lus10028946.g, Lus10004133.g, Lus10003804.g,
Lus10042464.g, Lus10030405.g, Lus10013917.g, Lus10038334.g, Lus10025098.g, Lus10038355.g, Lus10016939.g, Lus10040264.g, Lus10010315.g, Lus10015567.g, Lus10021131.g, Lus10023195.g, Lus10027146.g, Lus10015686.g, Lus10003821.g, Lus10004611.g, Lus10040484.g, Lus10021631.g, Lus10016451.g, Lus10022986.g, Lus10003246.g, Lus10014427.g, Lus10004505.g, Lus10028520.g, Lus10010110.g,
Lus10021196.g, Lus10021603.g, Lus10036715.g, Lus10036315.g, Lus10042415.g, Lus10002051.g, Lus10002727.g, Lus10042645.g, Lus10002541.g, Lus10000971.g, Lus10001813.g, Lus10039600.g, Lus10025235.g, Lus10007419.g, Lus10036928.g, Lus10033790.g, Lus10009404.g, Lus10007021.g, Lus10035570.g, Lus10016942.g, Lus10016650.g, Lus10016453.g, Lus10033198.g, Lus10015571.g, Lus10007147.g,
Lus10032930.g, Lus10039989.g, Lus10022382.g, Lus10012951.g, Lus10008630.g, Lus10003371.g, Lus10023183.g, Lus10037970.g, Lus10039580.g, Lus10035893.g, Lus10025734.g, Lus10021611.g, Lus10030365.g, Lus10010272.g, Lus10001688.g, Lus10029895.g, Lus10002053.g, Lus10006689.g, Lus10001252.g, Lus10032513.g, Lus10022620.g, Lus10015107.g, Lus10013522.g, Lus10037923.g, Lus10003533.g,
Lus10001957.g, Lus10012025.g, Lus10012120.g, Lus10009363.g, Lus10029892.g, Lus10008199.g, Lus10039944.g, Lus10043361.g, Lus10039154.g, Lus10017533.g, Lus10018887.g, Lus10014610.g, Lus10025590.g, Lus10012889.g, Lus10028713.g, Lus10006535.g, Lus10023042.g, Lus10026300.g, Lus10008920.g, Lus10042338.g, Lus10027035.g, Lus10011749.g, Lus10029143.g, Lus10019003.g, Lus10000920.g,
Lus10003392.g, Lus10037190.g, Lus10021864.g, Lus10038432.g, Lus10042802.g, Lus10006043.g, Lus10023992.g, Lus10041475.g, Lus10000812.g, Lus10021870.g, Lus10041613.g, Lus10030111.g, Lus10030490.g, Lus10041189.g, Lus10036528.g, Lus10003974.g, Lus10037912.g, Lus10040535.g, Lus10041858.g, Lus10015184.g, Lus10005246.g, Lus10030637.g, Lus10024107.g, Lus10039900.g, Lus10033219.g,
Lus10033654.g, Lus10025529.g, Lus10009458.g, Lus10038561.g, Lus10012944.g, Lus10034544.g, Lus10042766.g, Lus10016934.g, Lus10041963.g, Lus10042135.g, Lus10027121.g, Lus10039023.g, Lus10027989.g, Lus10027702.g, Lus10041221.g, Lus10025549.g, Lus10020015.g, Lus10022821.g, Lus10018948.g, Lus10008917.g, Lus10035537.g, Lus10004917.g, Lus10013578.g, Lus10016079.g, Lus10034379.g,
Lus10009812.g, Lus10004191.g, Lus10033788.g, Lus10030611.g, Lus10034211.g, Lus10041325.g, Lus10011978.g, Lus10001609.g, Lus10040945.g, Lus10028134.g, Lus10000903.g, Lus10029090.g, Lus10028663.g, Lus10018833.g, Lus10032672.g, Lus10034970.g, Lus10003938.g, Lus10028739.g, Lus10040985.g, Lus10006587.g, Lus10006898.g, Lus10005022.g, Lus10025873.g, Lus10021506.g, Lus10038025.g,
Lus10007826.g, Lus10021317.g, Lus10026740.g, Lus10024399.g, Lus10021358.g, Lus10002534.g, Lus10017049.g, Lus10033352.g, Lus10038468.g, Lus10041769.g, Lus10015971.g, Lus10028388.g, Lus10026373.g, Lus10022968.g, Lus10038702.g, Lus10035847.g, Lus10008842.g, Lus10011315.g, Lus10015765.g, Lus10001406.g, Lus10030913.g, Lus10014448.g, Lus10029285.g, Lus10034625.g, Lus10012489.g,
Lus10009944.g, Lus10017097.g, Lus10042570.g, Lus10002456.g, Lus10011373.g, Lus10003640.g, Lus10011388.g, Lus10011368.g, Lus10031017.g, Lus10019761.g, Lus10018567.g, Lus10029238.g, Lus10036263.g, Lus10011481.g, Lus10025204.g, Lus10011491.g, Lus10025214.g, Lus10004607.g, Lus10023711.g, Lus10008904.g, Lus10023033.g, Lus10015136.g, Lus10025100.g, Lus10014016.g, Lus10010797.g,
Lus10025792.g, Lus10022497.g, Lus10025800.g, Lus10025587.g, Lus10022651.g, Lus10021066.g, Lus10019584.g, Lus10001791.g, Lus10003613.g, Lus10040297.g, Lus10037657.g, Lus10038248.g, Lus10010068.g, Lus10028222.g, Lus10022463.g, Lus10006237.g, Lus10032188.g, Lus10027271.g, Lus10031357.g, Lus10040821.g, Lus10006459.g, Lus10003142.g, Lus10001380.g, Lus10030906.g, Lus10017520.g,
Lus10018206.g, Lus10011248.g, Lus10033212.g, Lus10023826.g, Lus10039651.g, Lus10018406.g, Lus10040718.g, Lus10001663.g, Lus10002414.g, Lus10033687.g, Lus10036408.g, Lus10009132.g, Lus10001651.g, Lus10032840.g, Lus10035493.g, Lus10003087.g, Lus10016527.g, Lus10031354.g, Lus10030924.g, Lus10001755.g, Lus10032906.g, Lus10011680.g, Lus10037152.g, Lus10027327.g, Lus10039545.g,
Lus10027032.g, Lus10042292.g, Lus10006346.g, Lus10015462.g, Lus10027303.g, Lus10022256.g, Lus10019718.g, Lus10007991.g, Lus10014423.g, Lus10008743.g, Lus10017599.g, Lus10016802.g, Lus10013903.g, Lus10002653.g, Lus10037481.g, Lus10012294.g, Lus10005992.g, Lus10016533.g, Lus10003561.g, Lus10021723.g, Lus10039270.g, Lus10035838.g, Lus10030938.g, Lus10024462.g, Lus10037712.g,
Lus10018867.g, Lus10008130.g, Lus10036846.g, Lus10014429.g, Lus10008346.g, Lus10035056.g, Lus10019786.g, Lus10002940.g, Lus10024458.g, Lus10026200.g, Lus10041426.g, Lus10035140.g, Lus10032521.g, Lus10026979.g, Lus10025157.g, Lus10039146.g, Lus10039903.g, Lus10026991.g, Lus10003495.g, Lus10025895.g, Lus10008955.g, Lus10039740.g, Lus10005677.g, Lus10031258.g, Lus10025041.g,
Lus10018640.g, Lus10024419.g, Lus10041159.g, Lus10031493.g, Lus10019582.g, Lus10025211.g, Lus10031625.g, Lus10030861.g, Lus10040328.g, Lus10034388.g, Lus10036559.g, Lus10028976.g, Lus10009122.g, Lus10002916.g, Lus10024560.g, Lus10038990.g, Lus10011752.g, Lus10027623.g, Lus10035391.g, Lus10026421.g, Lus10016209.g, Lus10038878.g, Lus10035413.g, Lus10003871.g, Lus10018245.g,
Lus10003394.g, Lus10004431.g, Lus10021248.g, Lus10009641.g, Lus10034637.g, Lus10013188.g, Lus10016465.g, Lus10017270.g, Lus10004959.g, Lus10008192.g, Lus10005895.g, Lus10028632.g, Lus10005124.g, Lus10033414.g, Lus10043221.g, Lus10006757.g, Lus10025264.g, Lus10007919.g, Lus10003773.g, Lus10011518.g, Lus10016662.g, Lus10029621.g, Lus10019257.g, Lus10016978.g, Lus10028242.g,
Lus10001852.g, Lus10013039.g, Lus10018802.g, Lus10008635.g, Lus10030850.g, Lus10003182.g, Lus10018022.g, Lus10025538.g, Lus10005755.g, Lus10018890.g, Lus10037620.g, Lus10004442.g, Lus10039185.g, Lus10015400.g, Lus10020358.g, Lus10005302.g, Lus10034708.g, Lus10018238.g, Lus10024638.g, Lus10017782.g, Lus10033499.g, Lus10010750.g, Lus10001385.g, Lus10031155.g, Lus10024820.g,
Lus10038762.g, Lus10024966.g, Lus10022413.g, Lus10025069.g, Lus10043283.g, Lus10010761.g, Lus10015859.g, Lus10034036.g, Lus10017729.g, Lus10016227.g, Lus10028803.g, Lus10041428.g, Lus10007254.g, Lus10017857.g, Lus10003386.g, Lus10040465.g, Lus10006187.g, Lus10039327.g, Lus10040795.g, Lus10025272.g, Lus10040370.g, Lus10021360.g, Lus10020353.g, Lus10013149.g, Lus10029420.g,
Lus10004325.g, Lus10038599.g, Lus10036152.g, Lus10015905.g, Lus10007317.g, Lus10001455.g, Lus10033052.g, Lus10016554.g, Lus10029075.g, Lus10029018.g, Lus10041755.g, Lus10038903.g, Lus10027291.g, Lus10023669.g, Lus10008954.g, Lus10033208.g, Lus10009755.g, Lus10016735.g, Lus10039323.g, Lus10004287.g, Lus10015088.g, Lus10003335.g, Lus10033413.g, Lus10016577.g, Lus10024386.g,
Lus10007503.g, Lus10032331.g, Lus10025787.g, Lus10025516.g, Lus10014734.g, Lus10039462.g, Lus10040998.g, Lus10000571.g, Lus10041625.g, Lus10024909.g, Lus10036651.g, Lus10039455.g, Lus10032348.g, Lus10042947.g, Lus10002429.g, Lus10021494.g, Lus10023712.g, Lus10037358.g, Lus10028253.g, Lus10035533.g, Lus10025526.g, Lus10018999.g, Lus10036703.g, Lus10016742.g, Lus10019936.g,
Lus10006369.g, Lus10014419.g, Lus10030075.g, Lus10013536.g, Lus10009033.g, Lus10019940.g, Lus10000941.g, Lus10012754.g, Lus10022222.g, Lus10036750.g, Lus10010875.g, Lus10015295.g, Lus10009339.g, Lus10029065.g, Lus10031739.g, Lus10015497.g, Lus10018854.g, Lus10035150.g, Lus10043195.g, Lus10020591.g, Lus10024989.g, Lus10039376.g, Lus10036133.g, Lus10042474.g, Lus10032009.g,
Lus10015891.g, Lus10032145.g, Lus10020532.g, Lus10036831.g, Lus10019059.g, Lus10004058.g, Lus10038645.g, Lus10043188.g, Lus10013898.g, Lus10014640.g, Lus10024001.g, Lus10036402.g, Lus10034903.g, Lus10032116.g, Lus10024870.g, Lus10013737.g, Lus10032660.g, Lus10022176.g, Lus10022305.g, Lus10033505.g, Lus10038184.g, Lus10023605.g, Lus10041343.g, Lus10038563.g, Lus10035984.g,
Lus10030922.g, Lus10029210.g, Lus10009879.g, Lus10019298.g, Lus10017811.g, Lus10000728.g, Lus10029547.g, Lus10024091.g, Lus10020026.g, Lus10037305.g, Lus10018850.g, Lus10015522.g, Lus10012286.g, Lus10018765.g, Lus10007390.g, Lus10022486.g, Lus10003807.g, Lus10008008.g, Lus10034964.g, Lus10016522.g, Lus10033046.g, Lus10011526.g, Lus10037857.g, Lus10013714.g, Lus10013763.g,
Lus10039060.g, Lus10042109.g, Lus10022168.g, Lus10009991.g, Lus10019023.g, Lus10030638.g, Lus10019402.g, Lus10015343.g, Lus10019117.g, Lus10024474.g, Lus10006652.g, Lus10042719.g, Lus10005233.g, Lus10006991.g, Lus10038260.g, Lus10028557.g, Lus10027832.g, Lus10032450.g, Lus10014328.g, Lus10036024.g, Lus10002501.g, Lus10030064.g, Lus10004207.g, Lus10041452.g, Lus10019414.g,
Lus10013037.g, Lus10005834.g, Lus10018457.g, Lus10013318.g, Lus10012728.g, Lus10012044.g, Lus10031661.g, Lus10001635.g, Lus10041446.g, Lus10021580.g, Lus10018696.g, Lus10005932.g, Lus10019413.g, Lus10038066.g, Lus10009041.g, Lus10022624.g, Lus10015953.g, Lus10037604.g, Lus10032472.g, Lus10033242.g, Lus10035223.g, Lus10001198.g, Lus10031696.g, Lus10006773.g, Lus10040247.g,
Lus10005365.g, Lus10039093.g, Lus10003093.g, Lus10009949.g, Lus10034596.g, Lus10034930.g, Lus10024166.g, Lus10014392.g, Lus10028669.g, Lus10041608.g, Lus10038259.g, Lus10032699.g, Lus10006874.g, Lus10030115.g, Lus10030182.g, Lus10018563.g, Lus10024156.g, Lus10033792.g, Lus10018679.g, Lus10014254.g, Lus10007695.g, Lus10020196.g, Lus10030992.g, Lus10011635.g, Lus10003378.g,
Lus10018318.g, Lus10041519.g, Lus10009300.g, Lus10028585.g, Lus10028489.g, Lus10018532.g, Lus10040154.g, Lus10014582.g, Lus10001713.g, Lus10017545.g, Lus10028521.g, Lus10025802.g, Lus10012052.g, Lus10020338.g, Lus10023000.g, Lus10016880.g, Lus10027570.g, Lus10013271.g, Lus10007726.g, Lus10025635.g, Lus10007865.g, Lus10032898.g, Lus10038038.g, Lus10037638.g, Lus10028597.g,
Lus10028324.g, Lus10009719.g, Lus10014613.g, Lus10041771.g, Lus10015606.g, Lus10041217.g, Lus10042305.g, Lus10028372.g, Lus10025139.g, Lus10038733.g, Lus10015840.g, Lus10000441.g, Lus10013619.g, Lus10026926.g, Lus10042806.g, Lus10013316.g, Lus10018657.g, Lus10013530.g, Lus10041443.g, Lus10001834.g, Lus10027498.g, Lus10041138.g, Lus10002599.g, Lus10034317.g, Lus10017144.g,
Lus10031871.g, Lus10015942.g, Lus10004250.g, Lus10040687.g, Lus10031153.g, Lus10034493.g, Lus10003130.g, Lus10001154.g, Lus10028353.g, Lus10019567.g, Lus10033287.g, Lus10023995.g, Lus10014836.g, Lus10028181.g, Lus10031023.g, Lus10020932.g, Lus10003827.g, Lus10001999.g, Lus10035680.g, Lus10016635.g, Lus10020851.g, Lus10034370.g, Lus10021191.g, Lus10006932.g, Lus10013633.g,
Lus10026330.g, Lus10034890.g, Lus10033527.g, Lus10023091.g, Lus10036620.g, Lus10036755.g, Lus10037202.g, Lus10037590.g, Lus10020160.g, Lus10002291.g, Lus10039853.g, Lus10014174.g, Lus10009795.g, Lus10011799.g, Lus10024308.g, Lus10039008.g, Lus10042681.g, Lus10004215.g, Lus10000333.g, Lus10034525.g, Lus10023063.g, Lus10022044.g, Lus10006245.g, Lus10025782.g, Lus10015019.g,
Lus10030176.g, Lus10038091.g, Lus10004165.g, Lus10025848.g, Lus10008170.g, Lus10029751.g, Lus10023490.g, Lus10034413.g, Lus10008609.g, Lus10033050.g, Lus10026078.g, Lus10006650.g, Lus10026266.g, Lus10030746.g, Lus10026280.g, Lus10007743.g, Lus10034640.g, Lus10024555.g, Lus10030269.g, Lus10004073.g, Lus10036093.g, Lus10002067.g, Lus10031996.g, Lus10016160.g, Lus10041476.g,
Lus10010409.g, Lus10030749.g, Lus10020220.g, Lus10007640.g, Lus10036494.g, Lus10003870.g, Lus10027295.g, Lus10015779.g, Lus10021209.g, Lus10006147.g, Lus10022746.g, Lus10024508.g, Lus10033006.g, Lus10043343.g, Lus10016994.g, Lus10008660.g, Lus10007579.g, Lus10019333.g, Lus10008653.g, Lus10007622.g, Lus10010814.g, Lus10011809.g, Lus10010166.g, Lus10005582.g, Lus10041230.g,
Lus10026845.g, Lus10039575.g, Lus10027939.g, Lus10020701.g, Lus10036509.g, Lus10021823.g, Lus10008838.g, Lus10002465.g, Lus10033185.g, Lus10019551.g, Lus10028228.g, Lus10042561.g, Lus10030811.g, Lus10021003.g, Lus10014217.g, Lus10034861.g, Lus10042363.g, Lus10011633.g, Lus10033975.g, Lus10031282.g, Lus10000834.g, Lus10025614.g, Lus10038002.g, Lus10033484.g, Lus10039306.g,
Lus10042254.g, Lus10002735.g, Lus10008447.g, Lus10036195.g, Lus10017221.g, Lus10024602.g, Lus10041763.g, Lus10033393.g, Lus10029304.g, Lus10040660.g, Lus10025038.g, Lus10015944.g, Lus10026345.g, Lus10011548.g, Lus10018473.g, Lus10035965.g, Lus10027760.g, Lus10017975.g, Lus10040539.g, Lus10004216.g, Lus10025453.g, Lus10006931.g, Lus10007679.g, Lus10016452.g, Lus10024982.g,
Lus10018930.g, Lus10010401.g, Lus10023312.g, Lus10027637.g, Lus10041874.g, Lus10037079.g, Lus10036794.g, Lus10008709.g, Lus10019067.g, Lus10040566.g, Lus10007568.g, Lus10031137.g, Lus10030993.g, Lus10032536.g, Lus10004411.g, Lus10029714.g, Lus10016011.g, Lus10026737.g, Lus10023038.g, Lus10042852.g, Lus10020124.g, Lus10032279.g, Lus10021777.g, Lus10028180.g, Lus10026080.g,
Lus10005490.g, Lus10034606.g, Lus10039411.g, Lus10024105.g, Lus10000244.g, Lus10041671.g, Lus10010438.g, Lus10033454.g, Lus10027502.g, Lus10008002.g, Lus10027603.g, Lus10035711.g, Lus10006428.g, Lus10031367.g, Lus10003955.g, Lus10042224.g, Lus10042047.g, Lus10037021.g, Lus10030670.g, Lus10037827.g, Lus10030669.g, Lus10019680.g, Lus10034113.g, Lus10042100.g, Lus10020288.g,
Lus10028061.g, Lus10033248.g, Lus10033889.g, Lus10024494.g, Lus10002515.g, Lus10027482.g, Lus10002266.g, Lus10034108.g, Lus10027183.g, Lus10003445.g, Lus10030434.g, Lus10013792.g, Lus10041879.g, Lus10008442.g, Lus10028101.g, Lus10021488.g, Lus10023493.g, Lus10011924.g, Lus10011517.g, Lus10032768.g, Lus10032372.g, Lus10037095.g, Lus10016411.g, Lus10034876.g, Lus10016654.g,
Lus10007512.g, Lus10030208.g, Lus10028322.g, Lus10020428.g, Lus10027985.g, Lus10032732.g, Lus10016680.g, Lus10023983.g, Lus10038262.g, Lus10024078.g, Lus10030857.g, Lus10024418.g, Lus10036948.g, Lus10014811.g, Lus10000293.g, Lus10014786.g, Lus10026405.g, Lus10014914.g, Lus10018461.g, Lus10006259.g, Lus10016025.g, Lus10032365.g, Lus10030148.g, Lus10020455.g, Lus10034526.g,
Lus10043209.g, Lus10004564.g, Lus10027224.g, Lus10036258.g, Lus10036843.g, Lus10016911.g, Lus10006453.g, Lus10027379.g, Lus10000146.g, Lus10001043.g, Lus10006810.g, Lus10023185.g, Lus10037136.g, Lus10015876.g, Lus10031242.g, Lus10022841.g, Lus10029443.g, Lus10021049.g, Lus10032227.g, Lus10021868.g, Lus10024840.g, Lus10030844.g, Lus10013250.g, Lus10008550.g, Lus10018526.g,
Lus10009169.g, Lus10012869.g, Lus10032553.g, Lus10017206.g, Lus10033383.g, Lus10017996.g, Lus10019616.g, Lus10031864.g, Lus10027804.g, Lus10025016.g, Lus10030281.g, Lus10037041.g, Lus10028399.g, Lus10043174.g, Lus10005258.g, Lus10004022.g, Lus10036499.g, Lus10007010.g, Lus10001656.g, Lus10002841.g, Lus10010694.g, Lus10032443.g, Lus10032507.g, Lus10036647.g, Lus10022343.g,
Lus10021587.g, Lus10018455.g, Lus10011104.g, Lus10029449.g, Lus10011694.g, Lus10029173.g, Lus10031709.g, Lus10034503.g, Lus10039139.g, Lus10023335.g, Lus10040946.g, Lus10021596.g, Lus10025719.g, Lus10041409.g, Lus10019990.g, Lus10016667.g, Lus10005163.g, Lus10006045.g, Lus10025953.g, Lus10021843.g, Lus10003000.g, Lus10031716.g, Lus10030791.g, Lus10008353.g, Lus10002566.g,
Lus10021291.g, Lus10008837.g, Lus10034218.g, Lus10026582.g, Lus10037920.g, Lus10022942.g, Lus10035121.g, Lus10003227.g, Lus10031906.g, Lus10033446.g, Lus10007092.g, Lus10016022.g, Lus10018991.g, Lus10037719.g, Lus10004835.g, Lus10013471.g, Lus10006200.g, Lus10028751.g, Lus10014040.g, Lus10006896.g, Lus10001269.g, Lus10027462.g, Lus10004944.g, Lus10010930.g, Lus10005250.g,
Lus10043368.g, Lus10027718.g, Lus10016659.g, Lus10022544.g, Lus10028564.g, Lus10011310.g, Lus10022491.g, Lus10029130.g, Lus10002446.g, Lus10010416.g, Lus10000390.g, Lus10038374.g, Lus10010002.g, Lus10000285.g, Lus10041194.g, Lus10032892.g, Lus10001836.g, Lus10010442.g, Lus10027932.g, Lus10002641.g, Lus10031691.g, Lus10017994.g, Lus10011762.g, Lus10007525.g, Lus10039778.g,
Lus10030152.g, Lus10007969.g, Lus10021884.g, Lus10018773.g, Lus10015455.g, Lus10012870.g, Lus10003437.g, Lus10028050.g, Lus10007981.g, Lus10032946.g, Lus10036352.g, Lus10039234.g, Lus10007111.g, Lus10025822.g, Lus10003042.g, Lus10019026.g, Lus10029261.g, Lus10022762.g, Lus10005256.g, Lus10025049.g, Lus10005946.g, Lus10017155.g, Lus10011035.g, Lus10036226.g, Lus10004697.g,
Lus10008585.g, Lus10030266.g, Lus10001160.g, Lus10012302.g, Lus10027547.g, Lus10008823.g, Lus10030948.g, Lus10001437.g, Lus10029521.g, Lus10034297.g, Lus10033131.g, Lus10012546.g, Lus10021975.g, Lus10013886.g, Lus10021246.g, Lus10000473.g, Lus10029292.g, Lus10008836.g, Lus10001145.g, Lus10029959.g, Lus10016349.g, Lus10030261.g, Lus10017530.g, Lus10012972.g, Lus10032471.g,
Lus10010455.g, Lus10019328.g, Lus10023054.g, Lus10005475.g, Lus10020145.g, Lus10008348.g, Lus10016254.g, Lus10023083.g, Lus10013843.g, Lus10000318.g, Lus10015631.g, Lus10021797.g, Lus10011625.g, Lus10040962.g, Lus10010448.g, Lus10042868.g, Lus10002494.g, Lus10000265.g, Lus10000537.g, Lus10043153.g, Lus10004444.g, Lus10001211.g, Lus10042664.g, Lus10039701.g, Lus10015885.g,
Lus10025912.g, Lus10009835.g, Lus10017571.g, Lus10025706.g, Lus10027567.g, Lus10025577.g, Lus10009770.g, Lus10036176.g, Lus10039458.g, Lus10008847.g, Lus10041502.g, Lus10017925.g, Lus10022752.g, Lus10028076.g, Lus10034865.g, Lus10029993.g, Lus10040727.g, Lus10027549.g, Lus10021757.g, Lus10033221.g, Lus10003145.g, Lus10037052.g, Lus10007983.g, Lus10028776.g, Lus10021406.g,
Lus10017485.g, Lus10004455.g, Lus10011404.g, Lus10042471.g, Lus10013891.g, Lus10021329.g, Lus10022480.g, Lus10011655.g, Lus10042902.g, Lus10026241.g, Lus10037295.g, Lus10010061.g, Lus10031507.g, Lus10014144.g, Lus10021341.g, Lus10037436.g, Lus10008377.g, Lus10015087.g, Lus10026548.g, Lus10041760.g, Lus10028348.g, Lus10041149.g, Lus10028033.g, Lus10020530.g, Lus10017977.g,
Lus10020998.g, Lus10018789.g, Lus10002058.g, Lus10024118.g, Lus10009851.g, Lus10011993.g, Lus10037572.g, Lus10023169.g, Lus10035799.g, Lus10013783.g, Lus10010423.g, Lus10028517.g, Lus10040072.g, Lus10012248.g, Lus10038215.g, Lus10003765.g, Lus10029819.g, Lus10029735.g, Lus10002394.g, Lus10016640.g, Lus10029017.g, Lus10003108.g, Lus10035120.g, Lus10012663.g, Lus10032492.g,
Lus10007027.g, Lus10030526.g, Lus10021461.g, Lus10010333.g, Lus10009353.g, Lus10041503.g, Lus10002701.g, Lus10036256.g, Lus10040586.g, Lus10030681.g, Lus10008332.g, Lus10014496.g, Lus10035756.g, Lus10025089.g, Lus10033339.g, Lus10037577.g, Lus10041296.g, Lus10020172.g, Lus10025707.g, Lus10033925.g, Lus10037969.g, Lus10042975.g, Lus10026038.g, Lus10003025.g, Lus10019676.g,
Lus10016300.g, Lus10037895.g, Lus10015921.g, Lus10028511.g, Lus10038305.g, Lus10020967.g, Lus10019929.g, Lus10006945.g, Lus10038316.g, Lus10023432.g, Lus10004153.g, Lus10000520.g, Lus10038214.g, Lus10020913.g, Lus10015293.g, Lus10041629.g, Lus10042787.g, Lus10032389.g, Lus10030202.g, Lus10000638.g, Lus10022538.g, Lus10008967.g, Lus10007134.g, Lus10009599.g, Lus10011320.g,
Lus10019627.g, Lus10013941.g, Lus10011819.g, Lus10029240.g, Lus10036221.g, Lus10032631.g, Lus10008444.g, Lus10003331.g, Lus10011568.g, Lus10039733.g, Lus10040869.g, Lus10022442.g, Lus10026441.g, Lus10030703.g, Lus10024125.g, Lus10021448.g, Lus10020236.g, Lus10029152.g, Lus10018427.g, Lus10034417.g, Lus10034163.g, Lus10020645.g, Lus10010050.g, Lus10028933.g, Lus10040466.g,
Lus10020136.g, Lus10021805.g, Lus10020657.g, Lus10005359.g, Lus10027896.g, Lus10023526.g, Lus10003100.g, Lus10017330.g, Lus10014712.g, Lus10031458.g, Lus10035508.g, Lus10037008.g, Lus10024234.g, Lus10030733.g, Lus10006219.g, Lus10001654.g, Lus10022023.g, Lus10006124.g, Lus10028267.g, Lus10024375.g, Lus10017827.g, Lus10026792.g, Lus10039383.g, Lus10024017.g, Lus10001363.g,
Lus10000875.g, Lus10001731.g, Lus10042062.g, Lus10004652.g, Lus10006366.g, Lus10015347.g, Lus10001912.g, Lus10006679.g, Lus10043333.g, Lus10023635.g, Lus10032374.g, Lus10012431.g, Lus10027406.g, Lus10006982.g, Lus10008429.g, Lus10036728.g, Lus10002604.g, Lus10024108.g, Lus10032318.g, Lus10038927.g, Lus10031489.g, Lus10010140.g, Lus10016240.g, Lus10038043.g, Lus10028754.g,
Lus10029386.g, Lus10018242.g, Lus10037256.g, Lus10038314.g, Lus10020335.g, Lus10003968.g, Lus10033345.g, Lus10040358.g, Lus10037107.g, Lus10040109.g, Lus10033576.g, Lus10011153.g, Lus10002382.g, Lus10003016.g, Lus10040422.g, Lus10021378.g, Lus10034272.g, Lus10030578.g, Lus10017300.g, Lus10011490.g, Lus10034247.g, Lus10030999.g, Lus10040409.g, Lus10034840.g, Lus10031753.g,
Lus10003313.g, Lus10015893.g, Lus10012301.g, Lus10018969.g, Lus10003650.g, Lus10022959.g, Lus10031621.g, Lus10012522.g, Lus10010047.g, Lus10025018.g, Lus10035749.g, Lus10023986.g, Lus10022397.g, Lus10031475.g, Lus10029445.g, Lus10005790.g, Lus10016791.g, Lus10007792.g, Lus10037427.g, Lus10002720.g, Lus10006514.g, Lus10037339.g, Lus10012352.g, Lus10021482.g, Lus10014551.g,
Lus10016002.g, Lus10017283.g, Lus10021509.g, Lus10043291.g, Lus10040290.g, Lus10035181.g, Lus10022162.g, Lus10020038.g, Lus10004569.g, Lus10003822.g, Lus10019270.g, Lus10009614.g, Lus10016772.g, Lus10018252.g, Lus10018216.g, Lus10013765.g, Lus10040533.g, Lus10029972.g, Lus10033609.g, Lus10042675.g, Lus10032505.g, Lus10007482.g, Lus10029545.g, Lus10040386.g, Lus10005650.g,
Lus10007410.g, Lus10007656.g, Lus10025294.g, Lus10037825.g, Lus10011975.g, Lus10012227.g, Lus10026338.g, Lus10009194.g, Lus10037942.g, Lus10010798.g, Lus10014972.g, Lus10023230.g, Lus10012919.g, Lus10012105.g, Lus10013532.g, Lus10019795.g, Lus10001417.g, Lus10001235.g, Lus10028326.g, Lus10016348.g, Lus10030303.g, Lus10025668.g, Lus10029450.g, Lus10038092.g, Lus10006332.g,
Lus10019754.g, Lus10012748.g, Lus10029446.g, Lus10017932.g, Lus10014672.g, Lus10031807.g, Lus10034910.g, Lus10015787.g, Lus10028039.g, Lus10019566.g, Lus10033740.g, Lus10002709.g, Lus10015165.g, Lus10022211.g, Lus10015058.g, Lus10020930.g, Lus10042801.g, Lus10018433.g, Lus10007232.g, Lus10014287.g, Lus10036687.g, Lus10024517.g, Lus10033511.g, Lus10015630.g, Lus10028077.g,
Lus10041202.g, Lus10020747.g, Lus10036197.g, Lus10040952.g, Lus10025926.g, Lus10005951.g, Lus10028089.g, Lus10013393.g, Lus10008873.g, Lus10015468.g, Lus10013412.g, Lus10020269.g, Lus10001661.g, Lus10008748.g, Lus10012114.g, Lus10019546.g, Lus10035038.g, Lus10015986.g, Lus10015018.g, Lus10023274.g, Lus10019639.g, Lus10000524.g, Lus10031823.g, Lus10032780.g, Lus10014758.g,
Lus10026759.g, Lus10021836.g, Lus10027876.g, Lus10017410.g, Lus10035860.g, Lus10037687.g, Lus10013519.g, Lus10036830.g, Lus10033209.g, Lus10022341.g, Lus10025251.g, Lus10019043.g, Lus10028634.g, Lus10017654.g, Lus10029462.g, Lus10008825.g, Lus10036541.g, Lus10018810.g, Lus10042953.g, Lus10019427.g, Lus10012406.g, Lus10035386.g, Lus10013823.g, Lus10024157.g, Lus10010819.g,
Lus10013716.g, Lus10008949.g, Lus10015857.g, Lus10010544.g, Lus10025929.g, Lus10040054.g, Lus10042734.g, Lus10029396.g, Lus10021171.g, Lus10007121.g, Lus10026809.g, Lus10010083.g, Lus10037982.g, Lus10026842.g, Lus10028278.g, Lus10040055.g, Lus10026015.g, Lus10038168.g, Lus10001922.g, Lus10016822.g, Lus10027956.g, Lus10009857.g, Lus10014995.g, Lus10014771.g, Lus10026517.g,
Lus10022294.g, Lus10028394.g, Lus10027729.g, Lus10037670.g, Lus10036192.g, Lus10015437.g, Lus10006432.g, Lus10005707.g, Lus10003856.g, Lus10022788.g, Lus10020372.g, Lus10021813.g, Lus10027376.g, Lus10034611.g, Lus10025257.g, Lus10029837.g, Lus10043417.g, Lus10010012.g, Lus10024961.g, Lus10023752.g, Lus10034754.g, Lus10029241.g, Lus10040714.g, Lus10007581.g, Lus10028849.g,
Lus10041167.g, Lus10043353.g, Lus10012095.g, Lus10039924.g, Lus10023399.g, Lus10000838.g, Lus10003258.g, Lus10029306.g, Lus10039354.g, Lus10037255.g, Lus10019580.g, Lus10016751.g, Lus10009101.g, Lus10038144.g, Lus10018960.g, Lus10002906.g, Lus10012483.g, Lus10028752.g, Lus10043418.g, Lus10040542.g, Lus10039037.g, Lus10020843.g, Lus10039276.g, Lus10000803.g, Lus10014269.g,
Lus10004699.g, Lus10024801.g, Lus10027039.g, Lus10006044.g, Lus10041552.g, Lus10006770.g, Lus10013979.g, Lus10024967.g, Lus10039979.g, Lus10018895.g, Lus10014129.g, Lus10018458.g, Lus10022453.g, Lus10032001.g, Lus10021353.g, Lus10027819.g, Lus10001983.g, Lus10000231.g, Lus10022772.g, Lus10039180.g, Lus10008251.g, Lus10020204.g, Lus10034731.g, Lus10010728.g, Lus10011902.g,
Lus10003260.g, Lus10016884.g, Lus10041058.g, Lus10006222.g, Lus10033309.g, Lus10035189.g, Lus10042285.g, Lus10015929.g, Lus10032270.g, Lus10003341.g, Lus10016550.g, Lus10042395.g, Lus10011748.g, Lus10030131.g, Lus10016675.g, Lus10039125.g, Lus10007441.g, Lus10021717.g, Lus10016247.g, Lus10008300.g, Lus10021528.g, Lus10018108.g, Lus10021470.g, Lus10014544.g, Lus10035369.g,
Lus10028062.g, Lus10026542.g, Lus10039768.g, Lus10013772.g, Lus10039463.g, Lus10001859.g, Lus10014880.g, Lus10018274.g, Lus10042003.g, Lus10004087.g, Lus10017487.g, Lus10023302.g, Lus10012403.g, Lus10016581.g
